Tetrahydrofolate biosynthesis in Pontivivens insulae

Class: Cofactor biosynthesis. Proteins placed by automatic annotation (unreviewed entries).

Sub-pathway: 7,8-dihydrofolate from 2-amino-4-hydroxy-6-hydroxymethyl-7,8-dihydropteridine diphosphate and 4-aminobenzoate
Step 1 of 2: dihydropteroate synthase (EC 2.5.1.15). Genes: folP (POI8812_02351, A0A2R8ACP6)
  (7,8-dihydropterin-6-yl)methyl diphosphate + 4-aminobenzoate = 7,8-dihydropteroate + diphosphate [RHEA:19949]
Step 2 of 2: tetrahydrofolate synthase (EC 6.3.2.17); dihydrofolate synthase (EC 6.3.2.12). Genes: fpgS (POI8812_02786, A0A2R8AED6)
  (6S)-5,6,7,8-tetrahydrofolyl-(gamma-L-Glu)(n) + L-glutamate + ATP = (6S)-5,6,7,8-tetrahydrofolyl-(gamma-L-Glu)(n+1) + ADP + phosphate + H(+) [RHEA:10580]
  7,8-dihydropteroate + L-glutamate + ATP = 7,8-dihydrofolate + ADP + phosphate + H(+) [RHEA:23584]
  10-formyltetrahydrofolyl-(gamma-L-Glu)(n) + L-glutamate + ATP = 10-formyltetrahydrofolyl-(gamma-L-Glu)(n+1) + ADP + phosphate + H(+) [RHEA:51904]
  (6R)-5,10-methylenetetrahydrofolyl-(gamma-L-Glu)(n) + L-glutamate + ATP = (6R)-5,10-methylenetetrahydrofolyl-(gamma-L-Glu)(n+1) + ADP + phosphate + H(+) [RHEA:51912]

Not placed at a step:
Other members. Genes: folK (POI8812_02592, A0A2R8ADD8)
